EMBL GEMs Nakamurella multipartita DSM 44233: Murein Recycling
Organism: Nakamurella multipartita DSM 44233
6 reactions and 9 genes.
The model file names no subsystems; reactions are grouped by the subsystem or pathway that their identifiers have in BiGG, VMH, KEGG or MetaCyc, so a group may be only a fragment of its pathway.

- L-alanine-L-glutamate + H2O → L-Alanine + L-Glutamate in the cytosol. L-alanyl-gamma-L-glutamate peptidase (EC 3.4.13.18), encoded by WP_015748625.1.
- H2O + Two disacharide linked murein units, tetrapeptide corsslinked tetrapeptide (A2pm->D-ala) (middle of chain) → Two linked disacharide tetrapeptide murein units (uncrosslinked, middle of chain) in the periplasm. Murein D,D-endopeptidase (murein4px4p) (periplasm), encoded by WP_012814184.1 or WP_083785682.1.
- H2O + Two disacharide linked murein units, pentapeptide crosslinked tetrapeptide (A2pm->D-ala) (middle of chain) → Two linked disacharide pentapeptide and tetrapeptide murein units (uncrosslinked, middle of chain) in the periplasm. Murein D,D-endopeptidase (murein5px4p) (periplasm), encoded by WP_012814184.1 or WP_083785682.1.
- H2O + Two disacharide linked murein units, pentapeptide corsslinked tripeptide (A2pm->A2pm) (middle of chain) → Two linked disacharide pentapeptide and tripeptide murein units (uncrosslinked, middle of chain) in the periplasm. Murein L,D-endopeptidase (murein5px3p) (periplasm), encoded by WP_015746086.1 or WP_015746883.1 or WP_015746884.1 or WP_015747673.1.
- Two linked disacharide tripeptide murein units (uncrosslinked, middle of chain) → 2 N-Acetyl-D-glucosamine(anhydrous)N-Acetylmuramyl-tripeptide in the periplasm. Murein lytic transglycosylase (murein3p3p) (periplasm), no gene assigned.
- N-Acetyl-D-glucosamine(anhydrous)N-Acetylmuramyl-tripeptide + H2O → L-alanine-D-glutamate-meso-2,6-diaminoheptanedioate + N-Acetyl-D-glucosamine(anhydrous)N-Acetylmuramic acid in the periplasm. N-Acetyl-D-glucosamine(anhydrous)N-Acetylmuramyl-tripeptide amidase (periplasm), encoded by WP_015746002.1 or WP_086008629.1.

Genes: WP_015746002.1, WP_086008629.1, WP_015748625.1, WP_012814184.1, WP_083785682.1, WP_015746086.1, WP_015746883.1, WP_015746884.1, WP_015747673.1